Organism: Plantactinospora BB1, genome GCF_003030385.1 (Actinomycetota); 11 of 11 orthologous groups of one pathway present.

- PrsA, Phosphoribosylpyrophosphate synthetase (COG0462; EC 2.7.6.1): C6W10_RS09425 (WP_107257740.1, 326 aa), C6W10_RS18830 (WP_107259201.1, 312 aa)
  D-ribose 5-phosphate + ATP = 5-phospho-alpha-D-ribose 1-diphosphate + AMP + H(+)
- HisG, ATP phosphoribosyltransferase (COG0040; EC 2.4.2.17): C6W10_RS31925 (WP_107262791.1, 281 aa)
  1-(5-phospho-beta-D-ribosyl)-ATP + diphosphate = 5-phospho-alpha-D-ribose 1-diphosphate + ATP
- HisI2, Phosphoribosyl-ATP pyrophosphohydrolase (COG0140; EC 3.6.1.31): C6W10_RS31930 (WP_234359648.1, 93 aa)
  1-(5-phospho-beta-D-ribosyl)-ATP + H2O = 1-(5-phospho-beta-D-ribosyl)-5'-AMP + diphosphate + H(+)
- HisI1, Phosphoribosyl-AMP cyclohydrolase (COG0139; EC 3.5.4.19): C6W10_RS38770 (WP_234359669.1, 143 aa)
  1-(5-phospho-beta-D-ribosyl)-5'-AMP + H2O = 1-(5-phospho-beta-D-ribosyl)-5-[(5-phospho-beta-D-ribosylamino)methylideneamino]imidazole-4-carboxamide
- HisA, Phosphoribosylformimino-5-aminoimidazole carboxamide ribonucleotide (ProFAR) isomerase (COG0106; EC 5.3.1.16): C6W10_RS26065 (WP_107261341.1, 241 aa)
  1-(5-phospho-beta-D-ribosyl)-5-[(5-phospho-beta-D-ribosylamino)methylideneamino]imidazole-4-carboxamide = 5-[(5-phospho-1-deoxy-D-ribulos-1-ylimino)methylamino]-1-(5-phospho-beta-D-ribosyl)imidazole-4-carboxamide
- HisF, Imidazole glycerol-phosphate, synthase subunit (COG0107; EC 4.3.2.10): C6W10_RS26060 (WP_107261339.1, 256 aa)
  5-[(5-phospho-1-deoxy-D-ribulos-1-ylimino)methylamino]-1-(5-phospho-beta-D-ribosyl)imidazole-4-carboxamide + L-glutamine = D-erythro-1-(imidazol-4-yl)glycerol 3-phosphate + 5-amino-1-(5-phospho-beta-D-ribosyl)imidazole-4-carboxamide + L-glutamate + H(+)
- HisH, Imidazole glycerol-phosphate synthase, glutamine amidotransferase subunit (COG0118; EC 4.3.2.10): C6W10_RS26075 (WP_107264292.1, 206 aa)
  5-[(5-phospho-1-deoxy-D-ribulos-1-ylimino)methylamino]-1-(5-phospho-beta-D-ribosyl)imidazole-4-carboxamide + L-glutamine = D-erythro-1-(imidazol-4-yl)glycerol 3-phosphate + 5-amino-1-(5-phospho-beta-D-ribosyl)imidazole-4-carboxamide + L-glutamate + H(+)
- HisB2, Imidazole glycerol-phosphate dehydratase (COG0131; EC 4.2.1.19): C6W10_RS26080 (WP_107261345.1, 203 aa)
  D-erythro-1-(imidazol-4-yl)glycerol 3-phosphate = 3-(imidazol-4-yl)-2-oxopropyl phosphate + H2O
- HisB1/GmhB, Histidinol phosphatase, HAD superfamily (COG0241; EC 3.1.3.15): C6W10_RS04145 (WP_107256667.1, 563 aa), C6W10_RS32685 (WP_234361505.1, 558 aa)
  L-histidinol phosphate + H2O = L-histidinol + phosphate
- HIS2, Histidinol phosphatase, PHP family (COG1387; EC 3.1.3.15): C6W10_RS06615 (WP_107257281.1, 357 aa)
  L-histidinol phosphate + H2O = L-histidinol + phosphate
- HisD, Histidinol dehydrogenase (COG0141; EC 1.1.1.23): C6W10_RS26090 (WP_107261349.1, 444 aa)
  L-histidinol + 2 NAD(+) + H2O = L-histidine + 2 NADH + 3 H(+)

Pathway or system: Histidine biosynthesis.
